Protein homeostasis > ubiquitin-proteasome system > 26S proteasome > 19S regulatory particle > ATPase components > regulatory component RPT2
Citrus clementina, MapMan bin assignment (PLAZA 5.0)

Identifier: 19.2.5.2.1.2
Parent bin: Protein homeostasis > ubiquitin-proteasome system > 26S proteasome > 19S regulatory particle > ATPase components

Genes assigned to this bin (1):
- LOC18046567 (26S proteasome regulatory subunit 4 homolog A)
